A KEGG organism pathway
Organism: Nitrosomonas sp. AL212 (Prokaryotes > Bacteria > Betaproteobacteria > Nitrosomonas)
Projected from a reference pathway through KEGG orthologs, so not all of it need apply to this organism.

[Reactions]
* L-Methionine => S-Adenosyl-L-methionine. Orthophosphate + Diphosphate + S-Adenosyl-L-methionine <=> ATP + L-Methionine + H2O (R00177, EC 2.5.1.6). Catalysed by S-adenosylmethionine synthetase: NAL212_1575.
* 3-Dehydroshikimate => 3,5-Dehydroshikimate. 3-Dehydroshikimate + NADP+ <=> 3,5-Dehydroshikimate + NADPH + H+ (R12885, EC 1.1.1.25). Catalysed by shikimate dehydrogenase: NAL212_2489.

This pathway is Biosynthesis of various plant secondary metabolites - Nitrosomonas sp. AL212.
KEGG pathway nit00999
Class: Metabolism > Biosynthesis of other secondary metabolites
